Cell wall organisation > pectin > modification and degradation > polygalacturonase activities > polygalacturonase (QRT3)
Lotus japonicus, MapMan bin assignment (PLAZA 5.0)

Identifier: 21.3.5.1.2
Parent bin: Cell wall organisation > pectin > modification and degradation > polygalacturonase activities

Genes assigned to this bin (4):
Lj2g0007793 Lj4g0002649 Lj6g0013564 Lj6g0017304
